Clade-specific metabolism > Brassicaceae > glucosinolate biosynthesis > gamma-glutamyl peptidase
Spirodela polyrhiza, MapMan bin assignment (MapMan store resource 545)

Identifier: 30.1.1.7
Parent bin: Clade-specific metabolism > Brassicaceae > glucosinolate biosynthesis

Genes assigned to this bin (4):
spipo12g0050500 spipo28g0026800 spipo12g0050400 spipo2g0124400
